Organism: Bacteroides intestinalis
Category: Metabolite Pathway / Metabolic
Propagated by homology from SMP0002100

## Summary
Trehalose is a disaccharide made of two glucose molecules that can be used as a store of energy, as well as water retention and protection from freezing at low temperatures. In this pathway, glucose-6-phosphate from the galactose metabolism pathway combines with uridine diphosphate glucose to form alpha,alpha-trehalose 6-phosphate, as well as uridine 5’-diphosphate and a hydrogen ion as byroducts in a reaction catalyzed by alpha,alpha-trehalose-phosphate synthase [UDP-forming]. Following this, alpha,alpha-trehalose 6-phosphate is converted to alpha,alpha-trehalose following the hydrolytic cleavage of its phosphate group by trehalose-phosphate phosphatase. Alpha,alpha-trehalose can then function as energy stores until it is broken down as a part of the trehalose degradation pathway when needed.

## Genes in the diagram
DW712_19195, BACINT_04799

## Compounds and other labels in the diagram
Glucose 6-phosphate; Hydrogen Ion; Magnesium; Phosphate; Protein; Trehalose; Uridine 5'-diphosphate; Uridine diphosphate glucose; Water; α,α-trehalose; α,α-Trehalose 6-phosphate

Pathway: Trehalose Biosynthesis I (SMP0490565, PW514618)